External stimuli response > salinity > SOS (Salt Overly Sensitive) signalling pathway > SOS3-SOS2 signalling
Oropetium thomaeum, MapMan bin assignment (PLAZA 5.0)

Identifier: 26.6.1.1
Parent bin: External stimuli response > salinity > SOS (Salt Overly Sensitive) signalling pathway
Child terms with annotated genes: External stimuli response > salinity > SOS (Salt Overly Sensitive) signalling pathway > SOS3-SOS2 signalling > calcium-dependent SOS2 activator (SOS3) (1); External stimuli response > salinity > SOS (Salt Overly Sensitive) signalling pathway > SOS3-SOS2 signalling > protein kinase (SOS2) (2); External stimuli response > salinity > SOS (Salt Overly Sensitive) signalling pathway > SOS3-SOS2 signalling > calcium-dependent regulatory protein (SCaBP8/CBL10) (1)

External stimuli response > salinity > SOS (Salt Overly Sensitive) signalling pathway > SOS3-SOS2 signalling > calcium-dependent SOS2 activator (SOS3) (1):
Ot_Chr1_g09210

External stimuli response > salinity > SOS (Salt Overly Sensitive) signalling pathway > SOS3-SOS2 signalling > protein kinase (SOS2) (2):
Ot_Chr2_g17492, Ot_Chr3_g25041

External stimuli response > salinity > SOS (Salt Overly Sensitive) signalling pathway > SOS3-SOS2 signalling > calcium-dependent regulatory protein (SCaBP8/CBL10) (1):
Ot_Chr3_g19583
